Starch and sucrose metabolism in Candidatus Cloacimonas acidaminivorans str. Evry
Subsystem of KBase model GCF_000146065.2, a genome-scale metabolic model of Candidatus Cloacimonas acidaminivorans str. Evry. It holds 4 reactions and 2 genes.
The model file names no subsystems; reactions are grouped by the subsystem or pathway that their identifiers have in BiGG, VMH, KEGG or MetaCyc, so a group may be only a fragment of its pathway.

- Maltose + Amylotriose ⇌ D-Glucose + Maltotetraose in the cytosol. Amylomaltase (maltotriose) (EC 2.4.1.25, 2.4.1.8, 3.2.1.20), encoded by CLOAM_RS04935.
- Maltose + Maltotetraose ⇌ D-Glucose + Maltopentaose in the cytosol. Amylomaltase (maltotetraose) (EC 2.4.1.25, 2.4.1.8, 3.2.1.20), encoded by CLOAM_RS04935.
- Maltose + Maltopentaose ⇌ D-Glucose + Maltohexaose in the cytosol. Amylomaltase (maltopentaose) (EC 2.4.1.25, 2.4.1.8, 3.2.1.20), encoded by CLOAM_RS04935.
- CTP + Glucose-1-phosphate ⇌ PPi + CDP-glucose in the cytosol. CTP:alpha-D-glucose-1-phosphate cytidylyltransferase (EC 2.7.7.33), encoded by CLOAM_RS03055.

Genes: CLOAM_RS04935, CLOAM_RS03055